Gut microbiome atlas model msp_0794: Phenylalanine metabolism
Organism: Slackia isoflavoniconvertens (metagenomic species pangenome msp_0794)
10 reactions.
The model file names no subsystems; reactions are grouped by the subsystem or pathway that their identifiers have in BiGG, VMH, KEGG or MetaCyc, so a group may be only a fragment of its pathway.

- 2-Oxoglutarate + L-Phenylalanine <=> L-Glutamate + Phenylpyruvate in the cytosol. L-Phenylalanine:2-oxoglutarate aminotransferase (EC 2.6.1.1, 2.6.1.1, 2.6.1.9, 2.6.1.5, 2.6.1.57, 2.6.1.58, 2.6.1.9), no gene assigned.
- H2O + Hippurate <=> Glycine + Benzoate in the cytosol. N-Benzoylglycine amidohydrolase (EC 3.5.1.32), no gene assigned.
- NADH + H+ + (E)-Cinnamate => NAD + Phenylpropanoate in the cytosol. Phenylpropanoate:NAD+ delta2-oxidoreductase (EC 1.3.1.31), no gene assigned.
- NADH + O2 + H+ + Phenylpropanoate => NAD + cis-3-(3-carboxyethyl)-3,5-cyclohexadiene-1,2-diol in the cytosol. 3-phenylpropanoate,NADH:oxygen oxidoreductase (2,3-hydroxylating) (EC 1.14.12.19, 1.14.12.-), no gene assigned.
- ATP + CoA + PACT => PPi + AMP + Phenylacetyl-CoA in the cytosol. Phenylacetate:CoA ligase (EC 6.2.1.30), no gene assigned.
- H2O + 2 Chinone + Phenylacetyl-CoA => 2 Quinol + Phenylglyoxylyl-CoA in the cytosol. phenylacetyl-CoA:quinone oxidoreductase (EC 1.17.5.1), no gene assigned.
- H2O + Phenylglyoxylyl-CoA => CoA + H+ + Benzoylformate in the cytosol. phenylglyoxylyl-CoA hydrolase (EC 3.1.2.25), no gene assigned.
- NAD + CoA + Benzoylformate => NADH + CO2 + Benzoyl-CoA in the cytosol. Phenylglyoxylate:NAD+ oxidoreductase (EC 1.2.1.58), no gene assigned.
- NADH + O2 + H+ + (E)-Cinnamate => NAD + cis-3-(3-Carboxyethenyl)-3,5-cyclohexadiene-1,2-diol in the cytosol. trans-Cinnamate,NADH:oxygen oxidoreductase (2,3-hydroxylating) (EC 1.14.12.19, 1.14.12.-), no gene assigned.
- H2O + 5-Carboxy-2-pentenoyl-CoA => (3S)-3-Hydroxyadipyl-CoA in the cytosol. (3S)-3-hydroxyacyl-CoA hydro-lyase (EC 4.2.1.17), no gene assigned.